L-valine biosynthesis in Paraburkholderia tuberum

Class: Amino-acid biosynthesis. Proteins placed by automatic annotation (unreviewed entries).

Sub-pathway: L-valine from pyruvate
Step 1 of 4: acetolactate synthase (EC 2.2.1.6). Genes: SAMN05445850_2591 (A0A1H1FVM2), SAMN05445850_2592 (A0A1H1FVQ1)
  2 pyruvate + H(+) = (2S)-2-acetolactate + CO2 [RHEA:25249]
Step 2 of 4: ketol-acid reductoisomerase (NADP(+)) (EC 1.1.1.86); ketol-acid reductoisomerase [NAD(P)(+)] (EC 1.1.1.383). Genes: ilvC (SAMN05445850_2593, A0A1H1FWL8)
  (2R)-2,3-dihydroxy-3-methylbutanoate + NADP(+) = (2S)-2-acetolactate + NADPH + H(+) [RHEA:22068]
  (2R,3R)-2,3-dihydroxy-3-methylpentanoate + NADP(+) = (S)-2-ethyl-2-hydroxy-3-oxobutanoate + NADPH + H(+) [RHEA:13493]
Step 3 of 4: dihydroxy-acid dehydratase (EC 4.2.1.9). Genes: ilvD (SAMN05445850_2321, A0A1H1FAH4), ilvD (SAMN05445850_4818, A0A1H1JGY2)
  (2R,3R)-2,3-dihydroxy-3-methylpentanoate = (S)-3-methyl-2-oxopentanoate + H2O [RHEA:27694]
  (2R)-2,3-dihydroxy-3-methylbutanoate = 3-methyl-2-oxobutanoate + H2O [RHEA:24809]
Step 4 of 4: branched-chain-amino-acid transaminase (EC 2.6.1.42). Genes: ilvE (SAMN05445850_0929, A0A1H1BRM6)
  L-leucine + 2-oxoglutarate = 4-methyl-2-oxopentanoate + L-glutamate [RHEA:18321]
  L-isoleucine + 2-oxoglutarate = (S)-3-methyl-2-oxopentanoate + L-glutamate [RHEA:24801]
  L-valine + 2-oxoglutarate = 3-methyl-2-oxobutanoate + L-glutamate [RHEA:24813]
